Pathway: Styrene degradation - Sneathiella marina
KEGG pathway snea00643
Organism: Sneathiella marina (Prokaryotes > Bacteria > Alphaproteobacteria > Sneathiella)
Derived from the reference map by orthology, which does not show that the pathway is active here.
Class: Metabolism > Xenobiotics biodegradation and metabolism

Reactions:
* Homogentisate => 4-Maleylacetoacetate. Homogentisate + Oxygen <=> 4-Maleylacetoacetate (R02519, EC 1.13.11.5). Catalysed by homogentisate 1,2-dioxygenase: hmgA (NBZ79_00850).
* 4-Maleylacetoacetate <=> 4-Fumarylacetoacetate (R03181, EC 5.2.1.2). Catalysed by maleylacetoacetate isomerase: maiA (NBZ79_00825).
* 4-Fumarylacetoacetate => Fumarate + Acetoacetate. Acetoacetate + Fumarate <=> 4-Fumarylacetoacetate + H2O (R01364, EC 3.7.1.2). Catalysed by fumarylacetoacetate (FAA) hydrolase: NBZ79_00845.
* Acrylic acid => Propenoyl-CoA. Acetyl-CoA + Acrylic acid <=> Acetate + Propenoyl-CoA (R05509, EC 2.8.3.12). Catalysed by glutaconate CoA-transferase, subunit A: NBZ79_02185; glutaconate CoA-transferase, subunit B: NBZ79_02180.
* Acrylonitrile => Acrylamide. Acrylamide <=> Acrylonitrile + H2O (R05379, EC 4.2.1.84). Catalysed by nitrile hydratase subunit alpha: nthA (NBZ79_00880), nthA (NBZ79_06050), nthA (NBZ79_17710); nitrile hydratase subunit beta: nthB (NBZ79_00885), NBZ79_06060, nthB (NBZ79_17705).
* Acrylamide => Acrylic acid. Acrylic acid + Ammonia <=> Acrylamide + H2O (R05551, EC 3.5.1.4). Catalysed by amidase: NBZ79_01140, NBZ79_02870, NBZ79_03045, NBZ79_06045, NBZ79_12005, NBZ79_17715, NBZ79_18520.
* Phenylacetonitrile => 2-Phenylacetamide. Phenylacetonitrile + H2O <=> 2-Phenylacetamide (R07854, EC 4.2.1.84). Catalysed by nitrile hydratase subunit alpha: nthA; nitrile hydratase subunit beta: nthB, NBZ79_06060.
* 2-Phenylacetamide => Phenylacetic acid. 2-Phenylacetamide + H2O <=> Phenylacetic acid + Ammonia (R02540, EC 3.5.1.4). Catalysed by amidase: NBZ79_01140, NBZ79_02870, NBZ79_03045, NBZ79_06045, NBZ79_12005, NBZ79_17715, NBZ79_18520.
